Lysine biosynthesis in unclassified Phascolarctobacterium (metagenomic species pangenome msp_2000)
Subsystem of Gut microbiome atlas model msp_2000, a genome-scale metabolic model of unclassified Phascolarctobacterium (metagenomic species pangenome msp_2000). It holds 13 reactions.
The model file names no subsystems; reactions are grouped by the subsystem or pathway that their identifiers have in BiGG, VMH, KEGG or MetaCyc, so a group may be only a fragment of its pathway.

1. L-2-Aminoadipate:2-oxoglutarate aminotransferase (rxn01423), EC 2.6.1.39
   2-Oxoglutarate + L-2-Aminoadipate <-> L-Glutamate + 2-Oxoadipate  (cytosol)

2. Acetyl-L,L-diaminopimelate aminotransferase (rxn03086), EC 2.6.1.-
   2-Oxoglutarate + N-acetyl-LL-2,6-diaminopimelate <-> L-Glutamate + L-2-Acetamido-6-oxopimelate  (cytosol)

3. Acetyl-CoA:L-2,3,4,5-tetrahydrodipicolinate N2-acetyltransferase (rxn03030), EC 2.3.1.89
   H2O + Acetyl-CoA + tetrahydrodipicolinate <-> CoA + L-2-Acetamido-6-oxopimelate  (cytosol)

4. N6-Acetyl-LL-2,6-diaminoheptanedioate amidohydrolase (rxn01972), EC 3.5.1.47
   H2O + N-acetyl-LL-2,6-diaminopimelate -> Acetate + LL-2,6-Diaminopimelate  (cytosol)

5. LL-2,6-Diaminoheptanedioate 2-epimerase (rxn01974), EC 5.1.1.7
   LL-2,6-Diaminopimelate <-> meso-2,6-Diaminopimelate  (cytosol)

6. meso-2,6-Diaminoheptanedioate carboxy-lyase (rxn00313), EC 4.1.1.20
   H+ + meso-2,6-Diaminopimelate -> CO2 + L-Lysine  (cytosol)

7. N6-(L-1,3-Dicarboxypropyl)-L-lysine:NAD+ oxidoreductase (rxn00510), EC 1.5.1.7
   NADH + 2-Oxoglutarate + L-Lysine + H+ -> H2O + NAD + Saccharopine  (cytosol)

8. UDP-N-acetylmuramoyl-L-alanyl-D-glutamate:meso-2,6- (rxn02011), EC 6.3.2.13
   ATP + meso-2,6-Diaminopimelate + UDP-N-acetylmuramoyl-L-alanyl-D-glutamate -> ADP + Phosphate + H+ + UDP-N-acetylmuramoyl-L-alanyl-D-gamma-glutamyl-meso-2-6-diaminopimelate  (cytosol)

9. UDP-N-acetylmuramoyl-L-alanyl-D-glutamyl-meso-2,6- (rxn03164), EC 6.3.2.10, 6.3.2.15
   ATP + Ala-Ala + UDP-N-acetylmuramoyl-L-alanyl-D-gamma-glutamyl-meso-2-6-diaminopimelate -> ADP + Phosphate + H+ + UDP-N-acetylmuramoyl-L-alanyl-D-glutamyl-6-carboxy-L-lysyl-D-alanyl- D-alanine  (cytosol)

10. 2-Hydroxybutane-1,2,4-tricarboxylate hydro-lyase (rxn02466), EC 4.2.1.36, 4.2.1.79
   Homocitrate <-> H2O + cis-Homoaconitate  (cytosol)

11. Homoisocitrate hydro-lyase (rxn03034), EC 4.2.1.36
   Homoisocitrate <-> H2O + cis-Homoaconitate  (cytosol)

12. 2,3,4,5-Tetrahydrodipicolinate:NAD+ oxidoreductase (rxn02928), EC 1.3.1.26
   NAD + tetrahydrodipicolinate <-> NADH + H+ + Dihydrodipicolinate  (cytosol)

13. 2,3,4,5-Tetrahydrodipicolinate:NADP+ oxidoreductase (rxn02929), EC 1.3.1.26
   NADP + tetrahydrodipicolinate <-> NADPH + H+ + Dihydrodipicolinate  (cytosol)